# Inositol phosphate metabolism - Lemur catta (Ring-tailed lemur)
KEGG pathway lcat00562
Organism: Lemur catta (Ring-tailed lemur) (Eukaryotes > Animals > Mammals > Primates)
Genes are placed on KEGG's reference pathway by orthology. The organism may not use every step.
Class: Metabolism > Carbohydrate metabolism

Inositol phosphate metabolism, PI=> PIP2 => Ins(1,4,5)P3 => Ins(1,3,4,5)P4 (module M00130, complete in this genome):
Step 1: 1-Phosphatidyl-D-myo-inositol => 1-Phosphatidyl-1D-myo-inositol 4-phosphate. ATP + 1-Phosphatidyl-D-myo-inositol <=> ADP + 1-Phosphatidyl-1D-myo-inositol 4-phosphate (R03361, EC 2.7.1.67). Catalysed by phosphatidylinositol 4-kinase A: PI4KA (123626239); phosphatidylinositol 4-kinase type 2: PI4K2B (123637341), PI4K2A (123650166); phosphatidylinositol 4-kinase B: PI4KB (123633969).
Step 2: 1-Phosphatidyl-1D-myo-inositol 4-phosphate => 1-Phosphatidyl-D-myo-inositol 4,5-bisphosphate. ATP + 1-Phosphatidyl-1D-myo-inositol 4-phosphate <=> ADP + 1-Phosphatidyl-D-myo-inositol 4,5-bisphosphate (R03469, EC 2.7.1.68). Catalysed by 1-phosphatidylinositol-4-phosphate 5-kinase: PIP5K1C (123633587), PIP5K1A (123633964), PIP5K1B (123645883); phosphatidylinositol-4-phosphate 5-kinase-like protein 1: PIP5KL1 (123646423).
Step 3: 1-Phosphatidyl-D-myo-inositol 4,5-bisphosphate => D-myo-Inositol 1,4,5-trisphosphate. 1-Phosphatidyl-D-myo-inositol 4,5-bisphosphate + H2O <=> D-myo-Inositol 1,4,5-trisphosphate + 1,2-Diacyl-sn-glycerol (R03435, EC 3.1.4.11). Catalysed by phosphatidylinositol phospholipase C, gamma-1: PLCG1 (123622735); phosphatidylinositol phospholipase C, delta: PLCD3 (123621046), PLCD1 (123627239), PLCD4 (123644007); phosphatidylinositol phospholipase C, beta: PLCB4 (123622057), PLCB1 (123622065), PLCB2 (123624366), PLCB3 (123641430); phosphatidylinositol phospholipase C, gamma-2: PLCG2 (123625473); phosphatidylinositol phospholipase C, epsilon: PLCE1 (123650260); phosphatidylinositol phospholipase C, zeta: PLCZ1 (123640691); phosphatidylinositol phospholipase C, eta: PLCH1 (123630200), PLCH2 (123634749).
Step 4: D-myo-Inositol 1,4,5-trisphosphate => 1D-myo-Inositol 1,3,4,5-tetrakisphosphate. ATP + D-myo-Inositol 1,4,5-trisphosphate <=> ADP + 1D-myo-Inositol 1,3,4,5-tetrakisphosphate (R03433, EC 2.7.1.127). Catalysed by 1D-myo-inositol-triphosphate 3-kinase: ITPKC (123624304), ITPKB (123627537), ITPKA (123627920).

Inositol phosphate metabolism, Ins(1,3,4,5)P4 => Ins(1,3,4)P3 => myo-inositol (module M00131, complete in this genome):
Step 1: 1D-myo-Inositol 1,3,4,5-tetrakisphosphate => 1D-myo-Inositol 1,3,4-trisphosphate. 1D-myo-Inositol 1,3,4,5-tetrakisphosphate + H2O <=> 1D-myo-Inositol 1,3,4-trisphosphate + Orthophosphate (R03430, EC 3.1.3.56). Catalysed by inositol polyphosphate 5-phosphatase INPP5A: INPP5A (123650405); inositol polyphosphate 5-phosphatase INPP5J/K: INPP5K (123620693), INPP5J (123625858).
Step 2: 1D-myo-Inositol 1,3,4-trisphosphate => D-myo-Inositol 3,4-bisphosphate. 1D-myo-Inositol 1,3,4-trisphosphate + H2O <=> D-myo-Inositol 3,4-bisphosphate + Orthophosphate (R03427, EC 3.1.3.57). Catalysed by inositol polyphosphate 1-phosphatase: INPP1 (123643810).
Step 3: D-myo-Inositol 3,4-bisphosphate => 1D-myo-Inositol 3-phosphate. D-myo-Inositol 3,4-bisphosphate + H2O <=> 1D-myo-Inositol 3-phosphate + Orthophosphate (R04372, EC 3.1.3.66). Catalysed by inositol polyphosphate-4-phosphatase: INPP4A (123637228), INPP4B (123638540).
Step 4: 1D-myo-Inositol 3-phosphate => myo-Inositol. 1D-myo-Inositol 3-phosphate + H2O <=> myo-Inositol + Orthophosphate (R01187, EC 3.1.3.25). Catalysed by myo-inositol-1(or 4)-monophosphatase: IMPA2 (123621828), 123645179, 123645180.

Inositol phosphate metabolism, Ins(1,3,4)P3 => phytate (module M00132, complete in this genome):
Step 1: 1D-myo-Inositol 1,3,4-trisphosphate => 1D-myo-Inositol 1,3,4,6-tetrakisphosphate. ATP + 1D-myo-Inositol 1,3,4-trisphosphate <=> ADP + 1D-myo-Inositol 1,3,4,6-tetrakisphosphate (R03429, EC 2.7.1.159). Catalysed by inositol-1,3,4-trisphosphate 5/6-kinase / inositol-tetrakisphosphate 1-kinase: ITPK1 (123645174).
Step 2: 1D-myo-Inositol 1,3,4,6-tetrakisphosphate => 1D-myo-Inositol 1,3,4,5,6-pentakisphosphate. ATP + 1D-myo-Inositol 1,3,4,6-tetrakisphosphate <=> ADP + 1D-myo-Inositol 1,3,4,5,6-pentakisphosphate (R03478, EC 2.7.1.140). Catalysed by inositol-polyphosphate multikinase: IPMK (123650213).
Step 3: 1D-myo-Inositol 1,3,4,5,6-pentakisphosphate => Phytic acid. Phytic acid + ADP <=> 1D-myo-Inositol 1,3,4,5,6-pentakisphosphate + ATP (R05202, EC 2.7.1.158). Catalysed by inositol-pentakisphosphate 2-kinase: IPPK (123646333).

Further reactions:
* 1-Phosphatidyl-D-myo-inositol => Inositol 1-phosphate. 1-Phosphatidyl-D-myo-inositol + H2O <=> Inositol 1-phosphate + 1,2-Diacyl-sn-glycerol (R03332, EC 3.1.4.11). Catalysed by phosphatidylinositol phospholipase C, gamma-1: PLCG1; phosphatidylinositol phospholipase C, delta: PLCD3, PLCD1, PLCD4; phosphatidylinositol phospholipase C, beta: PLCB4, PLCB1, PLCB2, PLCB3; phosphatidylinositol phospholipase C, gamma-2: PLCG2; phosphatidylinositol phospholipase C, epsilon: PLCE1; phosphatidylinositol phospholipase C, zeta: PLCZ1; phosphatidylinositol phospholipase C, eta: PLCH1, PLCH2.
* Inositol 1-phosphate => myo-Inositol. Inositol 1-phosphate + H2O <=> myo-Inositol + Orthophosphate (R01185, EC 3.1.3.25). Catalysed by myo-inositol-1(or 4)-monophosphatase: IMPA2, 123645179, 123645180.
* 3-Oxopropanoate => Acetyl-CoA. 3-Oxopropanoate + CoA + NAD+ <=> Acetyl-CoA + CO2 + NADH + H+ (R00705, EC 1.2.1.18, 1.2.1.27). Catalysed by malonate-semialdehyde dehydrogenase (acetylating) / methylmalonate-semialdehyde dehydrogenase: ALDH6A1 (123646842).
* 3-Oxopropanoate => Acetyl-CoA. 3-Oxopropanoate + CoA + NADP+ <=> Acetyl-CoA + CO2 + NADPH + H+ (R00706, EC 1.2.1.18). Catalysed by malonate-semialdehyde dehydrogenase (acetylating) / methylmalonate-semialdehyde dehydrogenase: ALDH6A1.
* Glycerone phosphate => D-Glyceraldehyde 3-phosphate. D-Glyceraldehyde 3-phosphate <=> Glycerone phosphate (R01015, EC 5.3.1.1). Catalysed by triosephosphate isomerase (TIM): TPI1 (123640097).
* myo-Inositol => D-Glucuronate. myo-Inositol + Oxygen <=> D-Glucuronate + H2O (R01184, EC 1.13.99.1). Catalysed by inositol oxygenase: MIOX (123640758).
* myo-Inositol => 1-Phosphatidyl-D-myo-inositol. CDP-diacylglycerol + myo-Inositol <=> CMP + 1-Phosphatidyl-D-myo-inositol (R01802, EC 2.7.8.11). Catalysed by CDP-diacylglycerol--inositol 3-phosphatidyltransferase: CDIPT (123632757).
* 1-Phosphatidyl-D-myo-inositol => 1-Phosphatidyl-1D-myo-inositol 3-phosphate. ATP + 1-Phosphatidyl-D-myo-inositol <=> ADP + 1-Phosphatidyl-1D-myo-inositol 3-phosphate (R03362, EC 2.7.1.137, 2.7.1.154). Catalysed by phosphatidylinositol 3-kinase: PIK3C3 (123621514); phosphatidylinositol-4-phosphate 3-kinase: PIK3C2B (123626809), PIK3C2G (123639954), PIK3C2A (123642485).
* 1-Phosphatidyl-1D-myo-inositol 3-phosphate => 1-Phosphatidyl-D-myo-inositol. 1-Phosphatidyl-1D-myo-inositol 3-phosphate + H2O <=> 1-Phosphatidyl-D-myo-inositol + Orthophosphate (R03363, EC 3.1.3.64, 3.1.3.67). Catalysed by myotubularin: MTM1 (123628585); phosphatidylinositol-3,4,5-trisphosphate 3-phosphatase and dual-specificity protein phosphatase PTEN: PTEN (123650328).
* Phosphatidylinositol-3,4,5-trisphosphate => 1-Phosphatidyl-D-myo-inositol 4,5-bisphosphate. Phosphatidylinositol-3,4,5-trisphosphate + H2O <=> 1-Phosphatidyl-D-myo-inositol 4,5-bisphosphate + Orthophosphate (R04513, EC 3.1.3.67). Catalysed by phosphatidylinositol-3,4,5-trisphosphate 3-phosphatase and dual-specificity protein phosphatase PTEN: PTEN.
* 1-Phosphatidyl-D-myo-inositol 4,5-bisphosphate => 1-Phosphatidyl-1D-myo-inositol 4-phosphate. 1-Phosphatidyl-D-myo-inositol 4,5-bisphosphate + H2O <=> 1-Phosphatidyl-1D-myo-inositol 4-phosphate + Orthophosphate (R04404, EC 3.1.3.36). Catalysed by inositol polyphosphate 5-phosphatase INPP5B/F: OCRL (123628335), INPP5B (123635735); inositol polyphosphate 5-phosphatase INPP5E: INPP5E (123646306); synaptojanin: SYNJ1 (123630688), SYNJ2 (123633410).
* 1-Phosphatidyl-1D-myo-inositol 4-phosphate => 1-Phosphatidyl-1D-myo-inositol 3,4-bisphosphate. ATP + 1-Phosphatidyl-1D-myo-inositol 4-phosphate <=> ADP + 1-Phosphatidyl-1D-myo-inositol 3,4-bisphosphate (R05795, EC 2.7.1.154). Catalysed by phosphatidylinositol-4-phosphate 3-kinase: PIK3C2B, PIK3C2G, PIK3C2A.
* 1-Phosphatidyl-1D-myo-inositol 3,4-bisphosphate => 1-Phosphatidyl-1D-myo-inositol 3-phosphate. 1-Phosphatidyl-1D-myo-inositol 3,4-bisphosphate + H2O <=> 1-Phosphatidyl-1D-myo-inositol 3-phosphate + Orthophosphate (R07299, EC 3.1.3.66). Catalysed by inositol polyphosphate-4-phosphatase: INPP4A, INPP4B.
* 1-Phosphatidyl-1D-myo-inositol 3-phosphate => 1-Phosphatidyl-1D-myo-inositol 3,5-bisphosphate. ATP + 1-Phosphatidyl-1D-myo-inositol 3-phosphate <=> ADP + 1-Phosphatidyl-1D-myo-inositol 3,5-bisphosphate (R05802, EC 2.7.1.150). Catalysed by 1-phosphatidylinositol-3-phosphate 5-kinase: PIKFYVE (123644037).
* 1-Phosphatidyl-1D-myo-inositol 3,5-bisphosphate => 1-Phosphatidyl-1D-myo-inositol 5-phosphate. 1-Phosphatidyl-1D-myo-inositol 3,5-bisphosphate + H2O <=> 1-Phosphatidyl-1D-myo-inositol 5-phosphate + Orthophosphate (R10928, EC 3.1.3.95). Catalysed by myotubularin: MTM1; myotubularin-related protein 1/2: MTMR1 (123628586), MTMR2 (123641948); myotubularin-related protein 3/4: MTMR4 (123620426), MTMR3 (123625826); myotubularin-related protein 6/7/8: MTMR7 (123626502), MTMR8 (123628312), MTMR6 (123648801); myotubularin-related protein 14: MTMR14 (123623080).
* 1-Phosphatidyl-1D-myo-inositol 5-phosphate => 1-Phosphatidyl-D-myo-inositol 4,5-bisphosphate. ATP + 1-Phosphatidyl-1D-myo-inositol 5-phosphate <=> ADP + 1-Phosphatidyl-D-myo-inositol 4,5-bisphosphate (R05803, EC 2.7.1.149). Catalysed by 1-phosphatidylinositol-5-phosphate 4-kinase: PIP4K2B (123620811), PIP4K2A (123626013), PIP4K2C (123639599).
* 1-Phosphatidyl-D-myo-inositol 4,5-bisphosphate => Phosphatidylinositol-3,4,5-trisphosphate. ATP + 1-Phosphatidyl-D-myo-inositol 4,5-bisphosphate <=> ADP + Phosphatidylinositol-3,4,5-trisphosphate (R04545, EC 2.7.1.153). Catalysed by phosphatidylinositol-4,5-bisphosphate 3-kinase catalytic subunit alpha/beta/delta: PIK3CB (123629856), PIK3CA (123630278), PIK3CD (123634506); phosphatidylinositol-4,5-bisphosphate 3-kinase catalytic subunit gamma: PIK3CG (123647726).
* Phosphatidylinositol-3,4,5-trisphosphate => 1-Phosphatidyl-1D-myo-inositol 3,4-bisphosphate. Phosphatidylinositol-3,4,5-trisphosphate + H2O <=> 1-Phosphatidyl-1D-myo-inositol 3,4-bisphosphate + Orthophosphate (R09827, EC 3.1.3.36, 3.1.3.86). Catalysed by inositol polyphosphate 5-phosphatase INPP5B/F: OCRL, INPP5B; phosphatidylinositol-3,4,5-trisphosphate 5-phosphatase 1: INPP5D (123643825); phosphatidylinositol-3,4,5-trisphosphate 5-phosphatase 2: INPPL1 (123641075); inositol polyphosphate 5-phosphatase INPP5E: INPP5E; synaptojanin: SYNJ1, SYNJ2.
* 1-Phosphatidyl-1D-myo-inositol 3,5-bisphosphate => 1-Phosphatidyl-1D-myo-inositol 3-phosphate. 1-Phosphatidyl-1D-myo-inositol 3,5-bisphosphate + H2O <=> 1-Phosphatidyl-1D-myo-inositol 3-phosphate + Orthophosphate (R12124, EC 3.1.3.-). Catalysed by phosphatidylinositol 3,5-bisphosphate 5-phosphatase: FIG4 (123633156).
* 1-Phosphatidyl-1D-myo-inositol 4-phosphate => 1-Phosphatidyl-D-myo-inositol. 1-Phosphatidyl-1D-myo-inositol 4-phosphate + H2O <=> 1-Phosphatidyl-D-myo-inositol + Orthophosphate (R11680, EC 3.1.3.-). Catalysed by phosphatidylinositol 4-phosphatase: SACM1L (123623087); phosphatidylinositol 4-phosphatase: INPP5F (123650229).
* D-myo-Inositol 1,4,5-trisphosphate => 1D-myo-Inositol 1,4-bisphosphate. D-myo-Inositol 1,4,5-trisphosphate + H2O <=> 1D-myo-Inositol 1,4-bisphosphate + Orthophosphate (R03394, EC 3.1.3.56). Catalysed by inositol polyphosphate 5-phosphatase INPP5A: INPP5A; inositol polyphosphate 5-phosphatase INPP5J/K: INPP5K, INPP5J.
* 1D-myo-Inositol 1,4-bisphosphate => myo-Inositol 4-phosphate. 1D-myo-Inositol 1,4-bisphosphate + H2O <=> myo-Inositol 4-phosphate + Orthophosphate (R03393, EC 3.1.3.57). Catalysed by inositol polyphosphate 1-phosphatase: INPP1.
* myo-Inositol 4-phosphate => myo-Inositol. myo-Inositol 4-phosphate + H2O <=> myo-Inositol + Orthophosphate (R01186, EC 3.1.3.25). Catalysed by myo-inositol-1(or 4)-monophosphatase: IMPA2, 123645179, 123645180.
* D-myo-Inositol 1,4,5-trisphosphate => 1D-myo-Inositol 1,4,5,6-tetrakisphosphate. ATP + D-myo-Inositol 1,4,5-trisphosphate <=> ADP + 1D-myo-Inositol 1,4,5,6-tetrakisphosphate (R05800, EC 2.7.1.151). Catalysed by inositol-polyphosphate multikinase: IPMK.
* 1D-myo-Inositol 1,4,5,6-tetrakisphosphate => 1D-myo-Inositol 1,3,4,5,6-pentakisphosphate. ATP + 1D-myo-Inositol 1,4,5,6-tetrakisphosphate <=> ADP + 1D-myo-Inositol 1,3,4,5,6-pentakisphosphate (R05801, EC 2.7.1.151). Catalysed by inositol-polyphosphate multikinase: IPMK.
* 1D-myo-Inositol 1,3,4,5-tetrakisphosphate => D-myo-Inositol 1,4,5-trisphosphate. 1D-myo-Inositol 1,3,4,5-tetrakisphosphate + H2O <=> D-myo-Inositol 1,4,5-trisphosphate + Orthophosphate (R03434, EC 3.1.3.62). Catalysed by multiple inositol-polyphosphate phosphatase / 2,3-bisphosphoglycerate 3-phosphatase: MINPP1 (123649767).
* 1D-myo-Inositol 1,3,4-trisphosphate => 1D-myo-Inositol 1,3,4,5-tetrakisphosphate. ATP + 1D-myo-Inositol 1,3,4-trisphosphate <=> ADP + 1D-myo-Inositol 1,3,4,5-tetrakisphosphate (R03428, EC 2.7.1.159). Catalysed by inositol-1,3,4-trisphosphate 5/6-kinase / inositol-tetrakisphosphate 1-kinase: ITPK1.
* Phytic acid => 1-Diphosinositol pentakisphosphate. ATP + Phytic acid <=> ADP + 1-Diphosinositol pentakisphosphate (R05799, EC 2.7.4.24). Catalysed by inositol-hexakisphosphate/diphosphoinositol-pentakisphosphate 1-kinase: PPIP5K1 (123630465), PPIP5K2 (123647946).
* 1-Diphosinositol pentakisphosphate => 1D-myo-Inositol 1,5-bis(diphosphate) 2,3,4,6-tetrakisphosphate. ATP + 1-Diphosinositol pentakisphosphate <=> ADP + 1D-myo-Inositol 1,5-bis(diphosphate) 2,3,4,6-tetrakisphosphate (R10548, EC 2.7.4.21). Catalysed by inositol-hexakisphosphate 5-kinase: IP6K1 (123623263), IP6K2 (123623303), IP6K3 (123632823).
* Phytic acid => 5-PP-InsP5. ATP + Phytic acid <=> ADP + 5-PP-InsP5 (R09087, EC 2.7.4.21). Catalysed by inositol-hexakisphosphate 5-kinase: IP6K1, IP6K2, IP6K3.
* 5-PP-InsP5 => 1D-myo-Inositol 1,5-bis(diphosphate) 2,3,4,6-tetrakisphosphate. ATP + 5-PP-InsP5 <=> ADP + 1D-myo-Inositol 1,5-bis(diphosphate) 2,3,4,6-tetrakisphosphate (R08964, EC 2.7.4.24). Catalysed by inositol-hexakisphosphate/diphosphoinositol-pentakisphosphate 1-kinase: PPIP5K1, PPIP5K2.
* D-myo-Inositol 1,3-bisphosphate => Inositol 1-phosphate. D-myo-Inositol 1,3-bisphosphate + H2O <=> Inositol 1-phosphate + Orthophosphate (R03330, EC 3.1.3.64). Catalysed by myotubularin: MTM1.
* 1D-myo-Inositol 3,4,5,6-tetrakisphosphate <=> 1D-myo-Inositol 1,3,4,5,6-pentakisphosphate. ATP + 1D-myo-Inositol 3,4,5,6-tetrakisphosphate <=> ADP + 1D-myo-Inositol 1,3,4,5,6-pentakisphosphate (R03479, EC 2.7.1.134). Catalysed by inositol-1,3,4-trisphosphate 5/6-kinase / inositol-tetrakisphosphate 1-kinase: ITPK1.
* D-Glucose 6-phosphate <=> 1D-myo-Inositol 3-phosphate (R07324, EC 5.5.1.4). Catalysed by myo-inositol-1-phosphate synthase: ISYNA1 (123638717).

Compounds on the reference map, across all species:
Acetyl-CoA; D-Glucose 6-phosphate; Glycerone phosphate; D-Glyceraldehyde 3-phosphate; myo-Inositol; D-Glucuronate; 3-Oxopropanoate; D-Tagaturonate; 1,2-Diacyl-sn-glycerol; 2,4,6/3,5-Pentahydroxycyclohexanone; Inositol 1-phosphate; 1-Phosphatidyl-D-myo-inositol; Phytic acid; 1D-myo-Inositol 1,4-bisphosphate; 1D-myo-Inositol 1,3,4-trisphosphate; D-myo-Inositol 1,4,5-trisphosphate; 1D-myo-Inositol 1,3,4,5-tetrakisphosphate; 1-Phosphatidyl-1D-myo-inositol 4-phosphate; 1D-myo-Inositol 1,3,4,5,6-pentakisphosphate; myo-Inositol 4-phosphate; D-Bornesitol; L-Bornesitol; 1D-myo-Inositol 3-phosphate; D-myo-Inositol 1,3-bisphosphate; D-myo-Inositol 3,4-bisphosphate; 3D-3,5/4-Trihydroxycyclohexane-1,2-dione; 1D-myo-Inositol 1,3,4,6-tetrakisphosphate; 1D-myo-Inositol 3,4,5,6-tetrakisphosphate; 1-Phosphatidyl-1D-myo-inositol 3-phosphate; D-myo-Inositol 1,2,4,5,6-pentakisphosphate; Inositol 1,2,3,5,6-pentakisphosphate; 1-Phosphatidyl-D-myo-inositol 4,5-bisphosphate; Phosphatidylinositol-3,4,5-trisphosphate; scyllo-Inositol; 2-Deoxy-5-keto-D-gluconic acid; 2-Deoxy-5-keto-D-gluconic acid 6-phosphate; 1-Diphosinositol pentakisphosphate; 5-PP-InsP5; 1-Phosphatidyl-1D-myo-inositol 3,4-bisphosphate; 1D-myo-Inositol 1,4,5,6-tetrakisphosphate; 1-Phosphatidyl-1D-myo-inositol 3,5-bisphosphate; 1-Phosphatidyl-1D-myo-inositol 5-phosphate; 5-Deoxy-D-glucuronate; CDP-1L-myo-inositol; Bis(1L-myo-inositol)-3,1'-phosphate 1-phosphate; 1D-chiro-Inositol; 1-Keto-D-chiro-inositol; 1D-myo-Inositol 1,5-bis(diphosphate) 2,3,4,6-tetrakisphosphate; 3-Dehydro-scyllo-inosose; 5-Dehydro-L-gluconate

Modules complete in this genome:
* Inositol phosphate metabolism, PI=> PIP2 => Ins(1,4,5)P3 => Ins(1,3,4,5)P4 (M00130)
* Inositol phosphate metabolism, Ins(1,3,4,5)P4 => Ins(1,3,4)P3 => myo-inositol (M00131)
* Inositol phosphate metabolism, Ins(1,3,4)P3 => phytate (M00132)

Related pathways:
* Glycolysis / Gluconeogenesis; Citrate cycle (TCA cycle); Pentose and glucuronate interconversions; Glycerophospholipid metabolism
